Tryptophan metabolism in Tsukamurella sputi
Subsystem of 2591848.3 (emmamglass/ProbioticsAndWomensHealth), a genome-scale metabolic model of Tsukamurella sputi. It holds 20 reactions and 23 genes.
The model file names no subsystems; reactions are grouped by the subsystem or pathway that their identifiers have in BiGG, VMH, KEGG or MetaCyc, so a group may be only a fragment of its pathway.
Gene identifiers with a prefix, such as sufl:FIL70_14010, appear to be sequence matches in KEGG and can belong to other species.

reaction | equation | compartment | EC | gene rule | PMID
rxn02743_c: 2-Aminomuconate Aminohydrolase | o-Aminomuconate + H2O → 4-Oxalocrotonate + NH3 | cytosol | 3.5.99.5 | sufl:FIL70_14010 or toy:FO059_00310 or thes:FHQ07_01255 or pmex:H4W19_03330 | -
rxn00479_c: L-Tryptophan:oxygen 2-oxidoreductase(decarboxylating) | L-Tryptophan + O2 → Indole-3-acetamide + H2O + CO2 | cytosol | 1.13.12.3 | mln:A9174_14565 | -
rxn38702_c: Indole Acetamide Hydrolase | Indole-3-acetamide + H2O → Indoleacetate + NH3 | cytosol | 3.5.1.4 | tsm:ASU32_15885 or tsm:ASU32_03705 or vei:Veis_0353 or lagg:B0E33_10030 or tsm:ASU32_02920 or sesp:BN6_53820 | -
rxn31901_c: Indole-3-acetaldehyde:NAD+ oxidoreductase | Indoleacetaldehyde + H2O + NAD ⇌ NADH + 2 H+ + Indoleacetate | cytosol | 1.2.1.3 | sld:T261_0279 | -
rxn00478_c: L-tryptophan:oxygen 2,3-oxidoreductase (decyclizing) | O2 + L-Tryptophan → N-Formylkynurenine | cytosol | 1.13.11.11, 1.13.11.52 | salb:XNR_5880 | -
rxn34212_c: Arylformamidase | H2O + N-Formylkynurenine ⇌ L-Kynurenine + Formate + H+ | cytosol | 3.5.1.9 | noa:BKM31_35305 | -
rxn03362_c: Aryl-formylamine amidohydrolase | 5-Hydroxy-N-formylkynurenine + H2O ⇌ 5-Hydroxykynurenine + Formate + H+ | cytosol | 3.5.1.9 | noa:BKM31_35305 | -
rxn00729_c: N-Formylanthranilate amidohydrolase | Formylanthranilate + H2O ⇌ Anthranilate + Formate + H+ | cytosol | 3.5.1.9 | noa:BKM31_35305 | -
rxn00728_c: L-Kynurenine hydrolase | L-Kynurenine + H2O → L-Alanine + H+ + Anthranilate | cytosol | 3.7.1.3 | sxi:SXIM_28820 | -
rxn02767_c: Formylkynurenine hydrolase | H2O + N-Formylkynurenine → L-Alanine + H+ + Formylanthranilate | cytosol | 3.7.1.3 | sxi:SXIM_28820 | -
rxn03003_c: 2-Amino-3-carboxymuconate semialdehyde carboxy-lyase | 2-Amino-3-carboxymuconate semialdehyde + H+ → 2-Aminomuconate semialdehyde + CO2 | cytosol | 4.1.1.45 | tro:trd_1095 | -
rxn01930_c: 3-Hydroxy-L-kynurenine hydrolase | 3-Hydroxy-L-kynurenine + H2O → L-Alanine + H+ + 3-Hydroxyanthranilate | cytosol | 3.7.1.3 | sxi:SXIM_28820 | -
rxn11962_c: Hydorogen-peroxide:hydrogen-peroxide oxidoreductase | 2 3-Hydroxyanthranilate + 4 O2 → 2 O2- + Cinnavalininate + 2 H2O2 + 2 H+ | cytosol | 1.11.1.21, 1.11.1.6 | rsa:RSal33209_0845 or tsm:ASU32_16495 or tsm:ASU32_12275 | -
rxn33618_c: 2-Oxoadipate Dehydrogenase Complex | NAD + CoA + 2-Oxoadipate ⇌ Glutaryl-CoA + NADH + CO2 | cytosol | 1.2.4.2, 1.8.1.4, 2.3.1.61 | bsd:BLASA_3982 or cox:E0W60_21115 | -
rxn02084_c: Acetyl-CoA:aralkylamine N-acetyltransferase | Serotonin + Acetyl-CoA → N-Acetylserotonin + CoA + H+ | cytosol | 2.3.1.87 | dalk:DSCA_18470 | -
rxn31773_c: Tryptamine:Oxygen Oxidoreductase(Deaminating) | Tryptamine + H2O + O2 → NH3 + H2O2 + Indoleacetaldehyde | cytosol | 1.4.3.22, 1.4.3.4, 1.4.3.6 | myv:G155_02700 | -
rxn21114_c: Serotonin Oxidase | H2O + O2 + Serotonin → NH3 + H2O2 + 5-Hydroxyindoleacetaldehyde | cytosol | 1.4.3.4 | myv:G155_02700 | -
rxn33432_c: 5-Hydroxyindoleacetaldehyde:NAD+ oxidoreductase | 5-Hydroxyindoleacetaldehyde + H2O + NAD ⇌ 5-Hydroxyindoleacetate + NADH + 2 H+ | cytosol | 1.2.1.3 | sld:T261_0279 | -
rxn03358_c: 3-Hydroxykynurenamine:Oxygen Oxidoreductase(Deaminating)(Flavin-Containing) | 3-Hydroxykynurenamine + O2 → Quinoline-4,8-diol + NH3 + H2O2 | cytosol | 1.4.3.4 | myv:G155_02700 | -
rxn03359_c: 5-Hydroxykynurenamine:Oxygen Oxidoreductase(Deaminating)(Flavin-Containing) | 5-Hydroxykynurenamine + O2 → Quinoline-4,6-diol + NH3 + H2O2 | cytosol | 1.4.3.4 | myv:G155_02700 | -